Organism: Albibacterium bauzanense. Proteins placed by automatic annotation (unreviewed entries).

Sub-pathway: protoheme from protoporphyrin-IX
Step 1 of 1: protoporphyrin ferrochelatase (EC 4.98.1.1); coproporphyrin ferrochelatase (EC 4.99.1.9). Genes: hemH (C8N28_1973, A0A4R1LWU3)
  heme b + 2 H(+) = protoporphyrin IX + Fe(2+) [RHEA:22584]
  Fe-coproporphyrin III + 2 H(+) = coproporphyrin III + Fe(2+) [RHEA:49572]

Pathway: protoheme biosynthesis (porphyrin-containing compound metabolism) in Albibacterium bauzanense.
